A KEGG organism pathway
Organism: Mesoplasma coleopterae (Prokaryotes > Bacteria > Mycoplasmatota > Mesoplasma)
The steps and any description are KEGG's general ones. This genome's genes are matched to them by orthology.
Only part of this genome's gene assignments is listed here.

[Reaction sequence 1]
1. Acetyl-CoA <=> Acetyl phosphate. Acetyl-CoA + Orthophosphate <=> CoA + Acetyl phosphate (R00230, EC 2.3.1.8). Catalysed by phosphate acetyltransferase: eutD (MCOLE_v1c00540).
2. Acetyl phosphate <=> Acetate. ATP + Acetate <=> ADP + Acetyl phosphate (R00315, EC 2.7.2.1). Catalysed by acetate kinase: ackA (MCOLE_v1c00550).

This pathway is Taurine and hypotaurine metabolism - Mesoplasma coleopterae.
KEGG pathway mcol00430
Class: Metabolism > Metabolism of other amino acids

[Modules complete in this genome]
  Phosphate acetyltransferase-acetate kinase pathway, acetyl-CoA => acetate (M00579)
